Phenylalanine, tyrosine and tryptophan biosynthesis - Eleginops maclovinus (Patagonian blennie)
KEGG pathway emac00400
Organism: Eleginops maclovinus (Patagonian blennie) (Eukaryotes > Animals > Fishes > other Teleostei)
Derived from the reference map by orthology, which does not show that the pathway is active here.
Class: Metabolism > Amino acid metabolism

[Reactions]
* Phenylpyruvate <=> L-Phenylalanine. L-Phenylalanine + 2-Oxoglutarate <=> Phenylpyruvate + L-Glutamate (R00694, EC 2.6.1.1, 2.6.1.5). Catalysed by tyrosine aminotransferase: tat (134859786); aspartate aminotransferase, cytoplasmic: got1 (134859265), 134864573, got1l1 (134873076); aspartate aminotransferase, mitochondrial: got2b (134863178).
* 3-(4-Hydroxyphenyl)pyruvate <=> L-Tyrosine. L-Tyrosine + 2-Oxoglutarate <=> 3-(4-Hydroxyphenyl)pyruvate + L-Glutamate (R00734, EC 2.6.1.1, 2.6.1.5). Catalysed by tyrosine aminotransferase: tat; aspartate aminotransferase, cytoplasmic: got1, 134864573, got1l1; aspartate aminotransferase, mitochondrial: got2b.
* L-Phenylalanine => Phenylpyruvate. L-Phenylalanine + H2O + Oxygen <=> Phenylpyruvate + Ammonia + Hydrogen peroxide (R00689, EC 1.4.3.2). Catalysed by L-amino-acid oxidase: 134876173, il4i1 (134880582).
* L-Phenylalanine => L-Tyrosine. Tetrahydrobiopterin + L-Phenylalanine + Oxygen <=> Dihydrobiopterin + L-Tyrosine + H2O (R01795, EC 1.14.16.1). Catalysed by phenylalanine-4-hydroxylase: pah (134879370).
* L-Tyrosine => 3-(4-Hydroxyphenyl)pyruvate. L-Tyrosine + H2O + Oxygen <=> 3-(4-Hydroxyphenyl)pyruvate + Ammonia + Hydrogen peroxide (R00729, EC 1.4.3.2). Catalysed by L-amino-acid oxidase: 134876173, il4i1.
